# LOC105160386 targets

Organism: Sesamum indicum
Source: PlantRegMap
Method: promoter motif matches that lie in conserved elements or pass the FunTFBS conservation filter

Targets with a functional binding site (FunTFBS) (341):
LOC105156332, LOC105161530, LOC105168613, LOC105173608, LOC105157086, LOC105166640, LOC105170998, LOC105170295, LOC105160264, LOC105171669, LOC105178291, LOC105174411, LOC105162971, LOC105161464, LOC105160411, LOC105159737, LOC105174913, LOC105165134, LOC105156194, LOC105159086, LOC105162763, LOC105177821, LOC105166484, LOC105159877, LOC105157404,
LOC105158316, LOC105167574, LOC105168480, LOC105177309, LOC105175151, LOC105165523, LOC105172876, LOC105179057, LOC105172732, LOC105155736, LOC105160025, LOC105167526, LOC105174283, LOC105177091, LOC105165772, TRNAL-CAA, LOC105173282, LOC105162174, LOC105160088, LOC105158779, LOC105170915, LOC105165409, LOC105157893, LOC105155449, LOC105164728,
LOC105170112, LOC105176711, LOC105165085, LOC105167928, LOC105158815, LOC105156836, LOC105161797, LOC105170083, LOC105156738, LOC105156330, LOC105166936, LOC105173065, LOC105167730, LOC105176163, LOC105180250, LOC105171748, LOC105155796, LOC105160960, LOC105169961, LOC105163606, LOC105176188, LOC105155446, LOC105159882, LOC105165150, LOC105156565,
LOC105176181, LOC105173513, LOC105158598, LOC105155210, LOC105161493, LOC105165328, LOC105163863, LOC105175700, LOC105157654, LOC105168627, LOC105163754, LOC105177468, LOC105160995, LOC105161304, LOC105167637, LOC105166325, LOC105166334, LOC105159056, LOC105158444, LOC105159135, LOC105157274, LOC105161894, LOC105179535, TRNAQ-CUG, LOC105177370,
LOC105164813, LOC105164825, LOC105159735, ndhJ, LOC105157926, LOC105169883, rrn23, LOC105173119, LOC105179561, LOC105169726, LOC105155712, LOC105164303, LOC105167751, LOC105169227, LOC105161064, LOC105156801, LOC105172538, LOC105177943, LOC105178506, LOC105159629, LOC105177625, LOC105161995, LOC105176192, LOC105156961, LOC105166709,
LOC105170939, LOC105159052, LOC105180221, LOC105162749, LOC105179934, LOC105168383, LOC105165812, LOC105168970, LOC105159003, LOC105157902, TRNAD-GUC, LOC105173316, LOC105168331, LOC105161000, LOC105171828, LOC105174506, LOC105172444, LOC105166624, LOC105164291, LOC105165267, LOC105166278, LOC105177375, LOC105162665, LOC105179084, LOC105162107,
LOC105158060, LOC105159315, LOC105170315, LOC105169422, LOC105179568, LOC105166235, LOC105178264, LOC105162901, LOC105168425, LOC105166067, LOC105169506, LOC105166266, LOC105157804, LOC105162075, LOC105156252, LOC105177334, LOC105167195, LOC105159481, LOC105171089, LOC105175178, LOC105158643, LOC105163687, LOC105163113, LOC105166648, LOC105177640,
LOC105168001, LOC105172473, LOC105178627, LOC105159151, LOC105165515, LOC105166937, LOC105167202, LOC105157619, LOC105168736, LOC105176878, LOC105156020, LOC105171565, LOC105157915, LOC105170764, LOC105157202, LOC105162957, LOC105161571, LOC105175234, LOC105172502, TRNAM-CAU, LOC105165955, LOC105163818, LOC105178382, LOC105160688, LOC105166807,
LOC105169463, LOC105159020, LOC105174670, LOC105165492, LOC105168581, LOC105159631, LOC105179787, LOC105172746, LOC105170810, LOC105162510, LOC105165280, LOC105175332, TRNAS-AGA, LOC105166924, LOC105158384, LOC105173933, LOC105171134, LOC105167603, TRNAF-GAA, LOC105172142, LOC105173391, LOC105172671, LOC105161768, LOC105177966, LOC105165932,
LOC105165844, LOC105170669, LOC105163446, LOC105157391, LOC105162664, LOC105157790, LOC105164688, LOC105165821, LOC105175049, LOC105169065, TRNAC-GCA, LOC105163805, LOC105161164, LOC105164249, LOC105162377, LOC105177427, LOC105168018, LOC105157834, LOC105170997, LOC105166418, LOC105170805, LOC105170684, LOC105161984, LOC105172543, LOC105168019,
LOC105162527, LOC105157922, LOC105160304, LOC105176328, LOC105157912, LOC105169776, LOC105174960, LOC105163081, LOC105165861, psbC, LOC105159282, LOC105171149, TRNAR-CCU, LOC105166679, LOC105171564, LOC105177478, LOC105174087, LOC105159323, LOC105157268, LOC105157186, LOC105169504, LOC105177674, LOC105170020, LOC105161610, LOC105178415,
LOC105159491, LOC105168815, LOC105158155, LOC105169542, LOC105163511, LOC105163598, LOC105172899, LOC105176723, LOC105166134, LOC105155995, LOC105160671, LOC105163243, LOC105179288, LOC105159762, LOC105173375, LOC105170062, LOC105162833, LOC105165797, LOC105156048, LOC105170264, LOC105163271, LOC105171327, LOC105166293, LOC105167315, LOC105157890,
LOC105162297, LOC105159327, LOC105162095, LOC105174989, LOC105166109, LOC105167049, LOC105175821, LOC105173128, LOC105168605, LOC105163820, LOC105170804, LOC105156748, LOC105170236, LOC105178696, LOC105169385, LOC105162823, LOC105174898, LOC105170670, LOC105176063, LOC105165135, LOC105160928, LOC105160480, LOC105162461, LOC105165310, LOC105180241,
LOC105161802, LOC105159654, LOC105162460, LOC105158517, LOC105160065, LOC105155429, LOC105178011, LOC105171939, LOC105172866, LOC105172741, LOC105173376, LOC105157861, LOC105174230, LOC105163251, LOC105173829, LOC105156779

Targets with a motif in a conserved element (770):
LOC105155178, LOC105155242, LOC105155363, LOC105155372, LOC105155386, LOC105155456, LOC105155483, LOC105155516, LOC105155528, LOC105155530, LOC105155559, LOC105155578, LOC105155658, LOC105155717, LOC105155775, LOC105155821, LOC105155863, LOC105155876, LOC105155896, LOC105155903, LOC105155904, LOC105155935, LOC105155937, LOC105155989, LOC105156030,
LOC105156090, LOC105156100, LOC105156111, LOC105156153, LOC105156177, LOC105156190, LOC105156285, LOC105156312, LOC105156319, LOC105156350, LOC105156368, LOC105156376, LOC105156418, LOC105156419, LOC105156446, LOC105156539, LOC105156549, LOC105156637, LOC105156638, LOC105156642, LOC105156643, LOC105156658, LOC105156662, LOC105156720, LOC105156777,
LOC105156808, LOC105156863, LOC105156924, LOC105157017, LOC105157019, LOC105157024, LOC105157058, LOC105157097, LOC105157108, LOC105157123, LOC105157131, LOC105157145, LOC105157149, LOC105157155, LOC105157183, LOC105157208, LOC105157250, LOC105157364, LOC105157400, LOC105157418, LOC105157441, LOC105157513, LOC105157543, LOC105157571, LOC105157573,
LOC105157626, LOC105157660, LOC105157732, LOC105157777, LOC105157810, LOC105157837, LOC105157848, LOC105157856, LOC105157863, LOC105157941, LOC105157958, LOC105158030, LOC105158082, LOC105158116, LOC105158147, LOC105158187, LOC105158260, LOC105158319, LOC105158340, LOC105158345, LOC105158346, LOC105158349, LOC105158361, LOC105158392, LOC105158418,
LOC105158451, LOC105158457, LOC105158476, LOC105158515, LOC105158529, LOC105158569, LOC105158574, LOC105158671, LOC105158719, LOC105158775, LOC105158795, LOC105158923, LOC105158926, LOC105159000, LOC105159001, LOC105159095, LOC105159102, LOC105159114, LOC105159214, LOC105159259, LOC105159280, LOC105159381, LOC105159395, LOC105159406, LOC105159506,
LOC105159557, LOC105159573, LOC105159580, LOC105159612, LOC105159618, LOC105159621, LOC105159649, LOC105159720, LOC105159725, LOC105159764, LOC105159841, LOC105159850, LOC105159864, LOC105159949, LOC105160054, LOC105160068, LOC105160090, LOC105160103, LOC105160180, LOC105160184, LOC105160194, LOC105160201, LOC105160202, LOC105160204, LOC105160205,
LOC105160209, LOC105160219, LOC105160220, LOC105160256, LOC105160318, LOC105160322, LOC105160328, LOC105160342, LOC105160371, LOC105160372, LOC105160400, LOC105160409, LOC105160414, LOC105160424, LOC105160427, LOC105160454, LOC105160490, LOC105160499, LOC105160562, LOC105160572, LOC105160587, LOC105160592, LOC105160681, LOC105160682, LOC105160683,
LOC105160687, LOC105160690, LOC105160706, LOC105160721, LOC105160769, LOC105160770, LOC105160809, LOC105160812, LOC105160836, LOC105160845, LOC105160856, LOC105160860, LOC105160876, LOC105160899, LOC105160906, LOC105160918, LOC105160964, LOC105160981, LOC105160985, LOC105160989, LOC105161001, LOC105161086, LOC105161087, LOC105161096, LOC105161115,
LOC105161131, LOC105161179, LOC105161195, LOC105161204, LOC105161211, LOC105161229, LOC105161291, LOC105161295, LOC105161296, LOC105161312, LOC105161319, LOC105161321, LOC105161323, LOC105161366, LOC105161410, LOC105161447, LOC105161473, LOC105161549, LOC105161579, LOC105161640, LOC105161674, LOC105161680, LOC105161711, LOC105161718, LOC105161735,
LOC105161845, LOC105161869, LOC105161871, LOC105161888, LOC105161907, LOC105161916, LOC105161917, LOC105161927, LOC105161974, LOC105162010, LOC105162011, LOC105162012, LOC105162018, LOC105162021, LOC105162144, LOC105162158, LOC105162215, LOC105162346, LOC105162352, LOC105162354, LOC105162355, LOC105162362, LOC105162398, LOC105162472, LOC105162484,
LOC105162514, LOC105162539, LOC105162551, LOC105162568, LOC105162614, LOC105162635, LOC105162650, LOC105162675, LOC105162713, LOC105162829, LOC105162866, LOC105162903, LOC105162904, LOC105162946, LOC105162970, LOC105162997, LOC105162998, LOC105162999, LOC105163039, LOC105163053, LOC105163207, LOC105163228, LOC105163272, LOC105163290, LOC105163326,
LOC105163333, LOC105163353, LOC105163360, LOC105163362, LOC105163384, LOC105163408, LOC105163447, LOC105163449, LOC105163477, LOC105163478, LOC105163512, LOC105163562, LOC105163563, LOC105163586, LOC105163587, LOC105163588, LOC105163610, LOC105163611, LOC105163626, LOC105163645, LOC105163667, LOC105163686, LOC105163707, LOC105163712, LOC105163751,
LOC105163776, LOC105163808, LOC105163854, LOC105163855, LOC105163911, LOC105164002, LOC105164060, LOC105164108, LOC105164134, LOC105164211, LOC105164252, LOC105164255, LOC105164277, LOC105164290, LOC105164305, LOC105164351, LOC105164468, LOC105164495, LOC105164510, LOC105164520, LOC105164643, LOC105164645, LOC105164705, LOC105164734, LOC105164759,
LOC105164772, LOC105164824, LOC105164911, LOC105164947, LOC105165002, LOC105165049, LOC105165151, LOC105165155, LOC105165180, LOC105165258, LOC105165301, LOC105165335, LOC105165339, LOC105165343, LOC105165406, LOC105165434, LOC105165452, LOC105165512, LOC105165516, LOC105165594, LOC105165662, LOC105165689, LOC105165719, LOC105165720, LOC105165739,
LOC105165783, LOC105165789, LOC105165843, LOC105165853, LOC105165863, LOC105165888, LOC105165987, LOC105166002, LOC105166056, LOC105166159, LOC105166232, LOC105166296, LOC105166323, LOC105166347, LOC105166399, LOC105166408, LOC105166429, LOC105166506, LOC105166511, LOC105166514, LOC105166522, LOC105166583, LOC105166602, LOC105166607, LOC105166645,
LOC105166697, LOC105166705, LOC105166722, LOC105166734, LOC105166751, LOC105166771, LOC105166774, LOC105166803, LOC105166814, LOC105166828, LOC105166835, LOC105166836, LOC105166895, LOC105166904, LOC105166907, LOC105166912, LOC105167024, LOC105167038, LOC105167040, LOC105167044, LOC105167104, LOC105167114, LOC105167198, LOC105167216, LOC105167217,
LOC105167266, LOC105167267, LOC105167347, LOC105167450, LOC105167489, LOC105167493, LOC105167542, LOC105167573, LOC105167577, LOC105167578, LOC105167593, LOC105167626, LOC105167640, LOC105167742, LOC105167765, LOC105167792, LOC105167834, LOC105167854, LOC105167974, LOC105167989, LOC105167998, LOC105168112, LOC105168120, LOC105168141, LOC105168215,
LOC105168251, LOC105168272, LOC105168319, LOC105168336, LOC105168349, LOC105168360, LOC105168376, LOC105168378, LOC105168379, LOC105168381, LOC105168410, LOC105168438, LOC105168448, LOC105168462, LOC105168471, LOC105168521, LOC105168573, LOC105168594, LOC105168651, LOC105168744, LOC105168756, LOC105168795, LOC105168812, LOC105168895, LOC105169045,
LOC105169067, LOC105169113, LOC105169118, LOC105169137, LOC105169155, LOC105169214, LOC105169244, LOC105169373, LOC105169396, LOC105169401, LOC105169424, LOC105169425, LOC105169457, LOC105169497, LOC105169526, LOC105169540, LOC105169548, LOC105169741, LOC105169742, LOC105169769, LOC105169915, LOC105169981, LOC105170022, LOC105170040, LOC105170063,
LOC105170064, LOC105170069, LOC105170078, LOC105170092, LOC105170142, LOC105170144, LOC105170160, LOC105170197, LOC105170251, LOC105170258, LOC105170299, LOC105170306, LOC105170463, LOC105170465, LOC105170477, LOC105170478, LOC105170530, LOC105170541, LOC105170571, LOC105170586, LOC105170626, LOC105170674, LOC105170716, LOC105170725, LOC105170786,
LOC105170890, LOC105170907, LOC105170919, LOC105171017, LOC105171030, LOC105171056, LOC105171063, LOC105171153, LOC105171161, LOC105171227, LOC105171236, LOC105171310, LOC105171385, LOC105171441, LOC105171491, LOC105171591, LOC105171651, LOC105171715, LOC105171752, LOC105171759, LOC105171762, LOC105171766, LOC105171827, LOC105171833, LOC105172009,
LOC105172074, LOC105172097, LOC105172105, LOC105172108, LOC105172177, LOC105172223, LOC105172268, LOC105172269, LOC105172326, LOC105172339, LOC105172395, LOC105172405, LOC105172438, LOC105172459, LOC105172477, LOC105172498, LOC105172550, LOC105172610, LOC105172613, LOC105172727, LOC105172762, LOC105172818, LOC105172823, LOC105172840, LOC105172865,
LOC105172959, LOC105173024, LOC105173049, LOC105173051, LOC105173085, LOC105173144, LOC105173184, LOC105173241, LOC105173264, LOC105173318, LOC105173411, LOC105173449, LOC105173549, LOC105173590, LOC105173599, LOC105173616, LOC105173626, LOC105173675, LOC105173685, LOC105173819, LOC105173835, LOC105173842, LOC105173848, LOC105173863, LOC105173887,
LOC105173977, LOC105173984, LOC105173990, LOC105174081, LOC105174124, LOC105174159, LOC105174164, LOC105174165, LOC105174201, LOC105174245, LOC105174247, LOC105174415, LOC105174418, LOC105174442, LOC105174583, LOC105174622, LOC105174645, LOC105174665, LOC105174717, LOC105174724, LOC105174747, LOC105174816, LOC105174817, LOC105174874, LOC105174876,
LOC105174961, LOC105174992, LOC105175001, LOC105175062, LOC105175065, LOC105175095, LOC105175098, LOC105175132, LOC105175147, LOC105175152, LOC105175170, LOC105175236, LOC105175245, LOC105175309, LOC105175343, LOC105175344, LOC105175353, LOC105175359, LOC105175373, LOC105175414, LOC105175423, LOC105175447, LOC105175509, LOC105175510, LOC105175635,
LOC105175705, LOC105175722, LOC105175883, LOC105175900, LOC105175902, LOC105175942, LOC105175948, LOC105175981, LOC105176000, LOC105176009, LOC105176072, LOC105176088, LOC105176102, LOC105176127, LOC105176160, LOC105176235, LOC105176271, LOC105176275, LOC105176321, LOC105176334, LOC105176335, LOC105176403, LOC105176490, LOC105176538, LOC105176586,
LOC105176621, LOC105176639, LOC105176641, LOC105176706, LOC105176725, LOC105176743, LOC105176744, LOC105176746, LOC105176778, LOC105176792, LOC105176933, LOC105176942, LOC105176960, LOC105177057, LOC105177062, LOC105177119, LOC105177237, LOC105177314, LOC105177342, LOC105177366, LOC105177378, LOC105177391, LOC105177419, LOC105177504, LOC105177522,
LOC105177533, LOC105177621, LOC105177653, LOC105177656, LOC105177715, LOC105177757, LOC105177758, LOC105177919, LOC105178056, LOC105178085, LOC105178164, LOC105178194, LOC105178215, LOC105178337, LOC105178374, LOC105178430, LOC105178578, LOC105178599, LOC105178615, LOC105178623, LOC105178689, LOC105178715, LOC105178799, LOC105178841, LOC105178851,
LOC105178864, LOC105178901, LOC105178911, LOC105179025, LOC105179069, LOC105179160, LOC105179161, LOC105179163, LOC105179164, LOC105179166, LOC105179171, LOC105179172, LOC105179173, LOC105179174, LOC105179176, LOC105179183, LOC105179209, LOC105179239, LOC105179248, LOC105179266, LOC105179272, LOC105179346, LOC105179397, LOC105179414, LOC105179580,
LOC105179632, LOC105179693, LOC105179701, LOC105179790, LOC105179829, LOC105179835, LOC105179836, LOC105179837, LOC105179838, LOC105179839, LOC105179843, LOC105179915, LOC105179952, LOC105180028, LOC105180048, LOC105180050, LOC105180051, LOC105180053, LOC105180054, LOC105180055, LOC105180068, LOC105180083, LOC105180084, LOC105180085, LOC105180096,
LOC105180101, LOC105180106, LOC105180138, LOC105180169, LOC105180189, LOC105180251, LOC105180256, tRNA-Asp, TRNAA-CGC, TRNAG-UCC, TRNAI-AAU, TRNAK-CUU, TRNAK-UUU, TRNAL-UAA, TRNAN-GUU, TRNAQ-UUG, TRNAS-CGA, TRNAT-CGU, TRNAT-UGU, TRNAV-CAC

Product: ethylene-responsive transcription factor CRF4
